Valine, leucine and isoleucine degradation in Acinetobacter geminorum
Subsystem of 2730922.3 (emmamglass/ProbioticsAndWomensHealth), a genome-scale metabolic model of Acinetobacter geminorum. It holds 19 reactions and 35 genes.
The model file names no subsystems; reactions are grouped by the subsystem or pathway that their identifiers have in BiGG, VMH, KEGG or MetaCyc, so a group may be only a fragment of its pathway.
Gene identifiers with a prefix, such as acc:BDGL_001351, appear to be sequence matches in KEGG and can belong to other species.

reaction | equation | compartment | EC | gene rule | PMID
rxn27956_c: Isovaleryl-Coa Dehydrogenase | Isovaleryl-CoA + FAD ⇌ Dimethylacryloyl-CoA + FADH2 | cytosol | 1.3.8.4, 1.3.99.10, 1.3.99.3 | acc:BDGL_001351 or acc:BDGL_001010 or abaa:IX88_18000 or ret:RHE_CH00557 or fre:Franean1_4497 or bme:BMEII0495 or acc:BDGL_001771 or flh:EJ997_05905 or abaa:IX88_07790 or ncy:NOCYR_3731 or pbf:CFX0092_A0395 | -
rxn35541_c: Enoyl-Coa Hydratase, 3-Hydroxyisovaleryl-Coa Forming | H2O + Dimethylacryloyl-CoA ⇌ 3-Hydroxyisovaleryl-CoA | cytosol | 4.2.1.17 | acw:A0J50_17150 or lfa:LFA_0934 or pspg:AK823_06965 or acw:A0J50_02955 or acc:BDGL_003212 or dex:HWD60_13890 or abaz:P795_13000 | -
rxn02949_c: (S)-3-Hydroxyisobutyryl-CoA hydro-lyase | Methacrylyl-CoA + H2O ⇌ (S)-3-Hydroxyisobutyryl-CoA | cytosol | 4.2.1.17 | acw:A0J50_17150 or lfa:LFA_0934 or pspg:AK823_06965 or acw:A0J50_02955 or acc:BDGL_003212 or dex:HWD60_13890 or abaz:P795_13000 | -
rxn37861_c: Unsaturated Acyl-Coa Hydratase | 2-methyl-3-hydroxy-butyryl-CoA ⇌ Tiglyl-CoA + H2O | cytosol | 4.2.1.17 | acw:A0J50_17150 or lfa:LFA_0934 or pspg:AK823_06965 or acw:A0J50_02955 or acc:BDGL_003212 or dex:HWD60_13890 or abaz:P795_13000 | -
rxn32720_c: (S)-Methylmalonate semialdehyde:NAD+ oxidoreductase | H2O + NAD + 3-Oxo-2-methylpropanoate ⇌ Methylmalonate + NADH + 2 H+ | cytosol | 1.2.1.3 | sld:T261_0279 or bxe:Bxe_A0172 | -
rxn35544_c: 3-Hydroxy-2-methylpropanoate:NAD+ oxidoreductase | (2R)-3-hydroxy-2-methylpropanoate + NAD ⇌ NADH + H+ + (2S)-2-methyl-3-oxopropanoate | cytosol | 1.1.1.31, 1.1.1.35 | acw:A0J50_14410 or acal:BUM88_16270 or acw:A0J50_02955 or acc:BDGL_003212 or acw:A0J50_17165 | -
rxn35548_c: Methylmalonate-Semialdehyde Dehydrogenase (Acylating) | (2S)-2-methyl-3-oxopropanoate + NAD + CoA ⇌ NADH + CO2 + Propionyl-CoA | cytosol | 1.2.1.27 | acw:A0J50_08245 or acc:BDGL_003028 | -
rxn33120_c: Acetyl-Coa C-Acyltransferase | 2-Methylacetoacetyl-CoA + CoA ⇌ Acetyl-CoA + Propionyl-CoA | cytosol | 2.3.1.16, 2.3.1.9 | acc:BDGL_003211 or acd:AOLE_08600 or abk:LX00_10125 | -
rxn20619_c: Propionyl-Coa Carboxylase | ATP + Propionyl-CoA + H2CO3 → D-methylmalonyl-CoA + ADP + Phosphate + H+ | cytosol | 6.4.1.3 | abal:ABLAC_21050 or cvt:B843_02945 | -
rxn02925_c: L-Alanine:3-oxopropanoate aminotransferase | L-Alanine + 3-Oxo-2-methylpropanoate ⇌ L-3-Amino-isobutyrate + Pyruvate | cytosol | 2.6.1.18 | acc:BDGL_001265 | -
rxn35545_c: (2S,3S)-3-hydroxy-2-methylbutanoyl-CoA:NAD+ oxidoreductase | NAD + 2-methyl-3-hydroxy-butyryl-CoA ⇌ NADH + H+ + 2-Methylacetoacetyl-CoA | cytosol | 1.1.1.178, 1.1.1.35 | acw:A0J50_02955 or acc:BDGL_003212 | -
rxn38055_c: Valine Transaminase | 2-Oxoglutarate + L-Valine ⇌ L-Glutamate + 3-Methyl-2-oxobutanoate | cytosol | 2.6.1.42, 2.6.1.6 | acc:BDGL_002369 | -
rxn38053_c: Isoleucine Transaminase | L-Isoleucine + 2-Oxoglutarate ⇌ L-Glutamate + 3MOP | cytosol | 2.6.1.42 | acc:BDGL_002369 | -
rxn38054_c: BRANCHED-CHAINAMINOTRANSFERLEU-RXN | L-Leucine + 2-Oxoglutarate ⇌ L-Glutamate + 4MOP | cytosol | 2.6.1.42, 2.6.1.6, 2.6.1.67 | acc:BDGL_002369 | -
rxn35554_c: 3-methyl-2-oxobutanoate dehydrogenase, 4-Methyl-2-oxopentanoate transforming | 4MOP + TPP + H+ ⇌ 3-Methyl-1-hydroxybutyl-TPP + CO2 | cytosol | 1.2.4.4 | lfb:C1X05_06735 or vbl:L21SP4_02476 | -
rxn35553_c: 3-methyl-2-oxobutanoate dehydrogenase, 3-Methyl-2-oxopentanoate transforming | TPP + H+ + 3MOP ⇌ 2-Methyl-1-hydroxybutyl-TPP + CO2 | cytosol | 1.2.4.4 | lfb:C1X05_06735 or vbl:L21SP4_02476 | -
rxn35549_c: 3-methyl-2-oxobutanoate dehydrogenase | TPP + H+ + 3-Methyl-2-oxobutanoate ⇌ CO2 + 2-Methyl-1-hydroxypropyl-TPP | cytosol | 1.2.4.4 | lfb:C1X05_06735 or vbl:L21SP4_02476 | -
rxn35551_c: 3-methyl-2-oxobutanoate dehydrogenase, 2-Methyl-1-hydroxypropyl-ThPP transforming | 2-Methyl-1-hydroxypropyl-TPP + Lipoamide ⇌ TPP + S-(2-Methylpropionyl)-dihydrolipoamide | cytosol | 1.2.4.4 | lfb:C1X05_06735 or vbl:L21SP4_02476 | -
rxn20202_c: (R)-Methylmalonyl-Coa Coa-Carbonylmutase | L-methylmalonyl-CoA ⇌ Succinyl-CoA | cytosol | 5.4.99.2 | lis:LIL_20263 | -